Dimethylallyl diphosphate biosynthesis in Roseovarius lutimaris

Class: Isoprenoid biosynthesis. Proteins placed by automatic annotation (unreviewed entries).

Sub-pathway: dimethylallyl diphosphate from (2E)-4-hydroxy-3-methylbutenyl diphosphate
Step 1 of 1: 4-hydroxy-3-methylbut-2-enyl diphosphate reductase (EC 1.17.7.4). Genes: ispH (SAMN04487859_109133, A0A1I5C5V2)
  dimethylallyl diphosphate + 2 oxidized [2Fe-2S]-[ferredoxin] + H2O = (2E)-4-hydroxy-3-methylbut-2-enyl diphosphate + 2 reduced [2Fe-2S]-[ferredoxin] + 2 H(+) [RHEA:24825]
  isopentenyl diphosphate + 2 oxidized [2Fe-2S]-[ferredoxin] + H2O = (2E)-4-hydroxy-3-methylbut-2-enyl diphosphate + 2 reduced [2Fe-2S]-[ferredoxin] + 2 H(+) [RHEA:24488]

Sub-pathway: dimethylallyl diphosphate from isopentenyl diphosphate
Step 1 of 1: isopentenyl-diphosphate Delta-isomerase (EC 5.3.3.2). Genes: idi (SAMN04487859_1332, A0A1I5GLP3)
  isopentenyl diphosphate = dimethylallyl diphosphate [RHEA:23284]
